A KEGG organism pathway
Organism: Aureispira anguillae (Prokaryotes > Bacteria > Bacteroidota > Aureispira)
Genes are placed on KEGG's reference pathway by orthology. The organism may not use every step.
Only part of this genome's gene assignments is listed here.

Reactions
UDP-glucose => UDP-glucuronate. UDP-glucose + H2O + 2 NAD+ <=> UDP-glucuronate + 2 NADH + 2 H+ (R00286, EC 1.1.1.22). Catalysed by UDPglucose 6-dehydrogenase: AsAng_0026290.
D-Glucuronolactone <=> D-Glucarate. D-Glucuronolactone + NAD+ + 2 H2O <=> D-Glucarate + NADH + H+ (R02957, EC 1.2.1.3). Catalysed by aldehyde dehydrogenase (NAD+): AsAng_0007790, AsAng_0024260.
2,5-Dioxopentanoate <=> 2-Oxoglutarate. 2,5-Dioxopentanoate + NADP+ + H2O <=> 2-Oxoglutarate + NADPH + H+ (R00264, EC 1.2.1.3). Catalysed by aldehyde dehydrogenase (NAD+): AsAng_0007790, AsAng_0024260.

Name of this pathway: Ascorbate and aldarate metabolism - Aureispira anguillae
KEGG pathway aup00053
Class: Metabolism > Carbohydrate metabolism
